Brast04G338600 targets
Brachypodium stacei, PlantRegMap

Method: promoter motif matches that lie in conserved elements or pass the FunTFBS conservation filter

Targets with a functional binding site (FunTFBS) (4):
Brast03G110200 Brast04G025200 Brast03G044200 Brast09G013500

Targets with a motif in a conserved element (18):
Brast01G332100, Brast01G364000, Brast01G401600, Brast02G161400, Brast03G140600, Brast03G237100, Brast03G276500, Brast03G278400, Brast04G046900, Brast05G130200, Brast05G144000, Brast06G055100, Brast06G240500, Brast07G155400, Brast07G244500, Brast08G134600, Brast08G140700, Brast10G134400
